# Flagellar assembly - Billgrantia antri
KEGG pathway hsv02040
Organism: Billgrantia antri (Prokaryotes > Bacteria > other Gammaproteobacteria > Billgrantia)
Genes are placed on KEGG's reference pathway by orthology. The organism may not use every step.
Class: Cellular Processes > Cell motility

## Genes
* fliE (HNO53_12645): flagellar hook-basal body complex protein FliE [K02408]
* fliF (HNO53_12650): flagellar M-ring protein FliF [K02409]
* fliG (HNO53_12655): flagellar motor switch protein FliG [K02410]
* HNO53_12660: flagellar assembly protein FliH [K02411]
* fliI (HNO53_12665): flagellar protein export ATPase FliI [K02412; EC 7.4.2.8]
* fliJ (HNO53_12670): flagellar export protein FliJ [K02413]
* HNO53_12675: hypothetical protein [K02414]
* fliL (HNO53_12680): flagellar basal body-associated protein FliL [K02415]
* fliM (HNO53_12685): flagellar motor switch protein FliM [K02416]
* fliN (HNO53_12690): flagellar motor switch protein FliN [K02417]
* fliO (HNO53_12695): flagellar biosynthetic protein FliO [K02418]
* fliP (HNO53_12700): flagellar type III secretion system pore protein FliP [K02419]
* fliQ (HNO53_12705): flagellar biosynthesis protein FliQ [K02420]
* fliR (HNO53_12710): flagellar biosynthetic protein FliR [K02421]
* HNO53_12455: flagellar FlhE [K03516]
* flhA (HNO53_12470): flagellar biosynthesis protein FlhA [K02400]
* flhB (HNO53_12475): flagellar type III secretion system protein FlhB [K02401]
* flgA (HNO53_12770): flagellar basal body P-ring formation protein FlgA [K02386]
* flgB (HNO53_12765): flagellar basal body rod protein FlgB [K02387]
* flgC (HNO53_12760): flagellar basal body rod protein FlgC [K02388]
* HNO53_12755: flagellar hook assembly protein FlgD [K02389]
* flgE (HNO53_12750): flagellar hook protein FlgE [K02390]
* HNO53_12745: flagellar basal body rod protein FlgF [K02391]
* flgG (HNO53_12740): flagellar basal-body rod protein FlgG [K02392]
* HNO53_12735: flagellar basal body L-ring protein FlgH [K02393]
* HNO53_12730: flagellar basal body P-ring protein FlgI [K02394]
* flgJ (HNO53_12725): flagellar assembly peptidoglycan hydrolase FlgJ [K02395]
* flgK (HNO53_12720): flagellar hook-associated protein FlgK [K02396]
* flgL (HNO53_12715): flagellar hook-associated protein FlgL [K02397]
* HNO53_12605: flagellin [K02406]
* HNO53_12615: FliC/FljB family flagellin [K02406]
* fliD (HNO53_12620): flagellar filament capping protein FliD [K02407]
* fliS (HNO53_12565): flagellar export chaperone FliS [K02422]
* HNO53_12560: flagellar protein FliT [K02423]
* HNO53_12435: chemotaxis protein MotA [K02556]
* motA (HNO53_12535): flagellar motor stator protein MotA [K02556]
* HNO53_12430: OmpA family protein [K02557]
* HNO53_12630: OmpA family protein [K02557]
* flgM (HNO53_12775): flagellar biosynthesis anti-sigma factor FlgM [K02398]
* HNO53_12780: flagellar protein FlgN [K02399]
* rpoD (HNO53_04890): RNA polymerase sigma factor RpoD [K03086]
* flhD (HNO53_12545): flagellar transcriptional regulator FlhD [K02403]
* flhC (HNO53_12540): flagellar transcriptional regulator FlhC [K02402]
* HNO53_13890: RNA polymerase factor sigma-54 [K03092]
* HNO53_12450: RNA polymerase sigma factor FliA [K02405]
